AGORA2 Candidatus Soleaferrea massiliensis AP7: Arginine and proline metabolism
Organism: Candidatus Soleaferrea massiliensis AP7
13 reactions and 13 genes.

1. 5-deoxyadenosine nuclosidase (5DOAN)
   5-Deoxyadenosine + H2O -> 5-deoxyribose + Adenine  (cytosol)

2. acetylornithine transaminase (ACOTA), EC 2.6.1.11
   N(2)-acetyl-L-ornithine + 2-Oxoglutarate <-> 2-acetamido-5-oxopentanoate + L-glutamate  (cytosol)
   Genes: BN348_RS11105
   MetaNetX MNXR30610

3. glutamate 5-kinase (GLU5K), EC 2.7.2.11
   ATP + L-glutamate -> ADP + L-Glutamate 5-phosphate  (cytosol)
   Genes: BN348_RS09900
   MetaNetX MNXR32778

4. Glutamate-5-semialdehyde dehydrogenase, reversible (G5SDr), EC 1.2.1.41
   L-Glutamate 5-phosphate + H+ + NADPH <-> L-Glutamate 5-semialdehyde + NADP+ + phosphate  (cytosol)
   Genes: BN348_RS09905
   MetaNetX MNXR2454

5. ornithine transacetylase (ORNTAC), EC 2.3.1.35
   N(2)-acetyl-L-ornithine + L-glutamate <-> N-acetyl-L-glutamate(2-) + Ornithine  (cytosol)
   Genes: BN348_RS11115
   MetaNetX MNXR32051

6. acetylglutamate kinase (ACGK), EC 2.7.2.8
   N-acetyl-L-glutamate(2-) + ATP -> N-acetyl-L-gamma-glutamyl phosphate(3-) + ADP  (cytosol)
   Genes: BN348_RS11110
   MetaNetX MNXR382

7. Adenosylmethionine Decarboxylase (ADMDC), EC 4.1.1.50
   S-Adenosyl-L-methionine + H+ -> S-Adenosylmethioninamine + CO2  (cytosol)
   Genes: BN348_RS03590
   Rhea 15984; KEGG R00178; MetaNetX MNXR95455

8. arginine decarboxylase (ARGDC), EC 4.1.1.19
   L-arginine + H+ -> agmatinium(2+) + CO2  (cytosol)
   Genes: BN348_RS03595 or BN348_RS01865
   MetaNetX MNXR778

9. agmatinase (AGMT), EC 3.5.3.11
   agmatinium(2+) + H2O -> Putrescine + Urea  (cytosol)
   Genes: BN348_RS03605
   MetaNetX MNXR558

10. L-Erythro-4-Hydroxyglutamate:2-Oxoglutarate Aminotransferase (EHGLAT), EC 2.6.1.1
   2-Oxoglutarate + erythro-4-hydroxy-L-glutamate(1-) -> 4-hydroxy-2-oxoglutarate(2-) + L-glutamate  (cytosol)
   Genes: BN348_RS02885 or BN348_RS10685
   MetaNetX MNXR33771

11. methylthioadenosine nucleosidase (MTAN), EC 3.2.2.16
   5-Methylthioadenosine + H2O -> 5-Methylthio-D-ribose + Adenine  (cytosol)
   Genes: BN348_RS09505 and BN348_RS09505
   MetaNetX MNXR3638

12. L-ProlineNADP+ 5-oxidoreductase (P5CRyr), EC 1.5.1.2
   NADP+ + L-proline <-> 1-Pyrroline-5-carboxylate + 2 H+ + NADPH  (cytosol)
   Genes: BN348_RS06475
   MetaNetX MNXR7299

13. L-ProlineNAD+ 5-Oxidoreductase (PRO1x), EC 1.5.1.2, 1.5.99.8
   NAD+ + L-proline -> 1-Pyrroline-5-carboxylate + 2 H+ + NADH  (cytosol)
   Genes: BN348_RS06475
   Rhea 14108; KEGG R01248; MetaNetX MNXR102303